Glycolysis in Ornithobacterium rhinotracheale DSM 15997

Genome GCF_000265465.1 (Bacteroidota); 11 of 18 orthologous groups present.

- Pgi, Glucose-6-phosphate isomerase (COG0166; EC 5.3.1.9): ORNRH_RS05370 (WP_014790881.1, 546 aa)
  alpha-D-glucose 6-phosphate = beta-D-fructose 6-phosphate
- PfkA, 6-phosphofructokinase, ATP- or PPi-dependent (COG0205; EC 2.7.1.11;EC 2.7.1.90): ORNRH_RS00965 (WP_014790045.1, 328 aa)
  beta-D-fructose 6-phosphate + ATP = beta-D-fructose 1,6-bisphosphate + ADP + H(+); beta-D-fructose 6-phosphate + diphosphate = beta-D-fructose 1,6-bisphosphate + phosphate + H(+)
- RbsK, 6-phosphofructokinase, ribokinase family (COG0524; EC 2.7.1.11): ORNRH_RS04390 (WP_014790702.1, 346 aa), ORNRH_RS04530 (WP_014790727.1, 304 aa)
  beta-D-fructose 6-phosphate + ATP = beta-D-fructose 1,6-bisphosphate + ADP + H(+)
- Fba, Fructose bisphosphate aldolase, class II (COG0191; EC 4.1.2.13): ORNRH_RS05610 (WP_014790916.1, 356 aa)
  beta-D-fructose 1,6-bisphosphate = D-glyceraldehyde 3-phosphate + dihydroxyacetone phosphate
- TpiA, Triosephosphate isomerase (COG0149; EC 5.3.1.1): ORNRH_RS07160 (WP_014791217.1, 255 aa)
  D-glyceraldehyde 3-phosphate = dihydroxyacetone phosphate
- GapA, Glyceraldehyde-3-phosphate dehydrogenase (COG0057; EC 1.2.1.12): ORNRH_RS00960 (WP_014790044.1, 333 aa)
  D-glyceraldehyde 3-phosphate + phosphate + NAD(+) = (2R)-3-phospho-glyceroyl phosphate + NADH + H(+)
- Pgk, 3-phosphoglycerate kinase (COG0126; EC 2.7.2.3): ORNRH_RS05235 (WP_014790867.1, 397 aa)
  (2R)-3-phosphoglycerate + ATP = (2R)-3-phospho-glyceroyl phosphate + ADP
- GpmA, Phosphoglycerate mutase, BPG-dependent (COG0588; EC 5.4.2.11): ORNRH_RS07010 (WP_014791187.1, 199 aa)
  (2R)-2-phosphoglycerate = (2R)-3-phosphoglycerate
- GpmI, Phosphoglycerate mutase, BPG-independent (COG0696; EC 5.4.2.12): ORNRH_RS08990 (WP_014791537.1, 511 aa)
  (2R)-2-phosphoglycerate = (2R)-3-phosphoglycerate
- Eno, Enolase (COG0148; EC 4.2.1.11): ORNRH_RS02175 (WP_014790274.1, 431 aa)
  (2R)-2-phosphoglycerate = phosphoenolpyruvate + H2O
- PykF, Pyruvate kinase (COG0469; EC 2.7.1.40): ORNRH_RS06120 (WP_014791017.1, 478 aa)
  pyruvate + ATP = phosphoenolpyruvate + ADP + H(+)
Not found in this genome: Glk (COG0837), Hxk (COG5026), OxdD (COG2140), Pfk2 (COG4809), Fba1 (COG3588), FbaB (COG1830), ApgM (COG3635)
